Glycolysis / Gluconeogenesis - Gracilinema caldarium
KEGG pathway scd00010
Organism: Gracilinema caldarium (Prokaryotes > Bacteria > Spirochaetota > Gracilinema)
Projected from a reference pathway through KEGG orthologs, so not all of it need apply to this organism.
Class: Metabolism > Carbohydrate metabolism

## Glycolysis (Embden-Meyerhof pathway), glucose => pyruvate (module M00001, complete in this genome)
1. alpha-D-Glucose => alpha-D-Glucose 6-phosphate. ATP + alpha-D-Glucose <=> ADP + alpha-D-Glucose 6-phosphate (R01786, EC 2.7.1.1). Catalysed by hexokinase: Spica_0992.
2. alpha-D-Glucose 6-phosphate <=> D-Fructose 6-phosphate (R13199, EC 5.3.1.9). Catalysed by glucose-6-phosphate isomerase: Spica_1168.
3. D-Fructose 6-phosphate => D-Fructose 1,6-bisphosphate. ATP + D-Fructose 6-phosphate <=> ADP + D-Fructose 1,6-bisphosphate (R00756, EC 2.7.1.11). Catalysed by 6-phosphofructokinase 1: Spica_0182; ATP-dependent phosphofructokinase / diphosphate-dependent phosphofructokinase: Spica_2066.
4. D-Fructose 1,6-bisphosphate <=> Glycerone phosphate + D-Glyceraldehyde 3-phosphate (R01068, EC 4.1.2.13). Catalysed by fructose-bisphosphate aldolase, class II: Spica_1695.
5. Glycerone phosphate <=> D-Glyceraldehyde 3-phosphate. D-Glyceraldehyde 3-phosphate <=> Glycerone phosphate (R01015, EC 5.3.1.1). Catalysed by triosephosphate isomerase (TIM): Spica_1825.
6. D-Glyceraldehyde 3-phosphate <=> 3-Phospho-D-glyceroyl phosphate. D-Glyceraldehyde 3-phosphate + Orthophosphate + NAD+ <=> 3-Phospho-D-glyceroyl phosphate + NADH + H+ (R01061, EC 1.2.1.12). Catalysed by glyceraldehyde 3-phosphate dehydrogenase (phosphorylating): Spica_1827.
7. 3-Phospho-D-glyceroyl phosphate <=> 3-Phospho-D-glycerate. ATP + 3-Phospho-D-glycerate <=> ADP + 3-Phospho-D-glyceroyl phosphate (R01512, EC 2.7.2.3). Catalysed by phosphoglycerate kinase: Spica_1826.
8. 3-Phospho-D-glycerate <=> 2-Phospho-D-glycerate. 2-Phospho-D-glycerate <=> 3-Phospho-D-glycerate (R01518, EC 5.4.2.11, 5.4.2.12). Catalysed by 2,3-bisphosphoglycerate-dependent phosphoglycerate mutase: Spica_1782; 2,3-bisphosphoglycerate-independent phosphoglycerate mutase: Spica_0862.
9. 2-Phospho-D-glycerate <=> Phosphoenolpyruvate. 2-Phospho-D-glycerate <=> Phosphoenolpyruvate + H2O (R00658, EC 4.2.1.11). Catalysed by enolase 1/2/3: Spica_0549.
10. Phosphoenolpyruvate => Pyruvate. ATP + Pyruvate <=> ADP + Phosphoenolpyruvate (R00200, EC 2.7.1.40). Catalysed by pyruvate kinase: Spica_0776.

## Pyruvate oxidation, pyruvate => acetyl-CoA (module M00307, complete in this genome)
1. Pyruvate + Thiamin diphosphate => 2-(alpha-Hydroxyethyl)thiamine diphosphate. Pyruvate + Thiamin diphosphate <=> 2-(alpha-Hydroxyethyl)thiamine diphosphate + CO2 (R00014, EC 1.2.4.1). Catalysed by pyruvate dehydrogenase E1 component subunit alpha: Spica_1710; pyruvate dehydrogenase E1 component subunit beta: Spica_1709.
2. 2-(alpha-Hydroxyethyl)thiamine diphosphate + Enzyme N6-(lipoyl)lysine <=> [Dihydrolipoyllysine-residue acetyltransferase] S-acetyldihydrolipoyllysine + Thiamin diphosphate (R03270, EC 1.2.4.1). Catalysed by pyruvate dehydrogenase E1 component subunit alpha: Spica_1710; pyruvate dehydrogenase E1 component subunit beta: Spica_1709.
3. [Dihydrolipoyllysine-residue acetyltransferase] S-acetyldihydrolipoyllysine <=> Acetyl-CoA + Enzyme N6-(dihydrolipoyl)lysine. Acetyl-CoA + Enzyme N6-(dihydrolipoyl)lysine <=> CoA + [Dihydrolipoyllysine-residue acetyltransferase] S-acetyldihydrolipoyllysine (R02569, EC 2.3.1.12). Catalysed by pyruvate dehydrogenase E2 component (dihydrolipoyllysine-residue acetyltransferase): Spica_1708, Spica_1982.
Alternative to steps 1-3: Pyruvate => Acetyl-CoA. Pyruvate + CoA + NAD+ <=> Acetyl-CoA + CO2 + NADH + H+ (R00209, EC 1.2.1.104). Catalysed by pyruvate dehydrogenase E1 component subunit alpha: Spica_1710; pyruvate dehydrogenase E1 component subunit beta: Spica_1709; dihydrolipoyl dehydrogenase: Spica_1707, Spica_1983; pyruvate dehydrogenase E2 component (dihydrolipoyllysine-residue acetyltransferase): Spica_1708, Spica_1982. Alternatively: 2 Reduced ferredoxin + Acetyl-CoA + CO2 + 2 H+ <=> 2 Oxidized ferredoxin + Pyruvate + CoA (R01196, EC 1.2.7.1, 1.2.7.11). Catalysed by 2-oxoglutarate/2-oxoacid ferredoxin oxidoreductase subunit alpha: Spica_2637; 2-oxoglutarate/2-oxoacid ferredoxin oxidoreductase subunit beta: Spica_2636; pyruvate-ferredoxin/flavodoxin oxidoreductase: Spica_2484. Alternatively: Pyruvate + CoA + Oxidized flavodoxin <=> Acetyl-CoA + CO2 + Reduced flavodoxin (R10866, EC 1.2.8.1). Catalysed by pyruvate-ferredoxin/flavodoxin oxidoreductase: Spica_2484.
4. Enzyme N6-(dihydrolipoyl)lysine <=> Enzyme N6-(lipoyl)lysine. Enzyme N6-(dihydrolipoyl)lysine + NAD+ <=> Enzyme N6-(lipoyl)lysine + NADH + H+ (R07618, EC 1.8.1.4). Catalysed by dihydrolipoyl dehydrogenase: Spica_1707, Spica_1983.

## Gluconeogenesis, oxaloacetate => fructose-6P (module M00003, partly present)
1. Oxaloacetate => Phosphoenolpyruvate. GTP + Oxaloacetate <=> GDP + Phosphoenolpyruvate + CO2 (R00431, EC 4.1.1.32). Catalysed by phosphoenolpyruvate carboxykinase (GTP): Spica_2387. Alternatively: ITP + Oxaloacetate <=> IDP + Phosphoenolpyruvate + CO2 (R00726, EC 4.1.1.32). Catalysed by phosphoenolpyruvate carboxykinase (GTP): Spica_2387.
2. Phosphoenolpyruvate <=> 2-Phospho-D-glycerate. Reaction R00658 (Spica_0549), as in step 9 of module M00001.
3. 2-Phospho-D-glycerate <=> 3-Phospho-D-glycerate. Reaction R01518 (Spica_1782, Spica_0862), as in step 8 of module M00001.
4. 3-Phospho-D-glycerate <=> 3-Phospho-D-glyceroyl phosphate. Reaction R01512 (Spica_1826), as in step 7 of module M00001.
5. 3-Phospho-D-glyceroyl phosphate <=> D-Glyceraldehyde 3-phosphate. Reaction R01061 (Spica_1827), as in step 6 of module M00001.
6. D-Glyceraldehyde 3-phosphate <=> Glycerone phosphate. Reaction R01015 (Spica_1825), as in step 5 of module M00001.
7. Glycerone phosphate + D-Glyceraldehyde 3-phosphate <=> D-Fructose 1,6-bisphosphate. Reaction R01068 (Spica_1695), as in step 4 of module M00001.
8. D-Fructose 1,6-bisphosphate => D-Fructose 6-phosphate. Reaction R00762. No gene is listed for this step.

## Further reactions
alpha-D-Glucose <=> beta-D-Glucose (R01602, EC 5.1.3.3). Catalysed by aldose 1-epimerase: Spica_1507.
beta-D-Glucose => beta-D-Glucose 6-phosphate. ATP + beta-D-Glucose <=> ADP + beta-D-Glucose 6-phosphate (R01600, EC 2.7.1.1). Catalysed by hexokinase: Spica_0992.
alpha-D-Glucose 6-phosphate <=> beta-D-Glucose 6-phosphate (R02739, EC 5.3.1.9). Catalysed by glucose-6-phosphate isomerase: Spica_1168.
alpha-D-Glucose 6-phosphate <=> beta-D-Fructose 6-phosphate (R02740, EC 5.3.1.9). Catalysed by glucose-6-phosphate isomerase: Spica_1168.
D-Fructose 6-phosphate <=> D-Fructose 1,6-bisphosphate. Diphosphate + D-Fructose 6-phosphate <=> Orthophosphate + D-Fructose 1,6-bisphosphate (R00764, EC 2.7.1.90). Catalysed by diphosphate-dependent phosphofructokinase: Spica_0660; ATP-dependent phosphofructokinase / diphosphate-dependent phosphofructokinase: Spica_2066.
Pyruvate <=> Phosphoenolpyruvate. ATP + Pyruvate + Orthophosphate <=> AMP + Phosphoenolpyruvate + Diphosphate (R00206, EC 2.7.9.1). Catalysed by pyruvate, orthophosphate dikinase: Spica_1144, Spica_1304.
Acetate => Acetyl-CoA. ATP + Acetate + CoA <=> AMP + Diphosphate + Acetyl-CoA (R00235, EC 6.2.1.1). Catalysed by acetyl-CoA synthetase: Spica_2323.
Ethanol <=> Acetaldehyde. Ethanol + NADP+ <=> Acetaldehyde + NADPH + H+ (R00746, EC 1.1.1.2). Catalysed by alcohol dehydrogenase (NADP+): Spica_2348.
D-Glucose 1-phosphate => alpha-D-Glucose. D-Glucose 1-phosphate + H2O <=> alpha-D-Glucose + Orthophosphate (R00947, EC 3.1.3.10). Catalysed by glucose-1-phosphatase: Spica_0259.
D-Glucose 1-phosphate <=> alpha-D-Glucose 6-phosphate (R00959, EC 5.4.2.2). Catalysed by phosphoglucomutase: Spica_1029, Spica_1039.

## Modules complete in this genome
Glycolysis, core module involving three-carbon compounds (M00002)
Glycolysis (Embden-Meyerhof pathway), glucose => pyruvate (M00001)
Pyruvate oxidation, pyruvate => acetyl-CoA (M00307)
